# Chromatin organisation > DNA methylation > RNA-directed DNA methylation (RdDM) pathway > downstream SUVH-DNAJ methylation reader complex

Organism: Trifolium pratense
Source: MapMan bin assignment (PLAZA 5.0)

Chromatin organisation > DNA methylation > RNA-directed DNA methylation (RdDM) pathway > downstream SUVH-DNAJ methylation reader complex > methylated DNA binding component SUVH1/3 (2):
TPR.G5104, TPR.G6897

Chromatin organisation > DNA methylation > RNA-directed DNA methylation (RdDM) pathway > downstream SUVH-DNAJ methylation reader complex > chaperone component DNAJ1/2 (4):
- TPR.G9506
- TPR.G22937
- TPR.G2892
- TPR.G6361

Identifier: 12.5.1.16
Parent bin: Chromatin organisation > DNA methylation > RNA-directed DNA methylation (RdDM) pathway
Child terms with annotated genes: Chromatin organisation > DNA methylation > RNA-directed DNA methylation (RdDM) pathway > downstream SUVH-DNAJ methylation reader complex > methylated DNA binding component SUVH1/3 (2); Chromatin organisation > DNA methylation > RNA-directed DNA methylation (RdDM) pathway > downstream SUVH-DNAJ methylation reader complex > chaperone component DNAJ1/2 (4)
